METTL15: predicted functional interactions
Reactome functional interaction network. Organism: Homo sapiens.

- METTL15 has a predicted functional interaction (classifier score) with MRM1 (0.93).